External stimuli response > light > UV-A/blue light > phototropin-mediated photoperception > phototropin signalling factor (RPT2)
Glycine max, MapMan bin assignment (MapMan store resource 533)

Identifier: 26.1.2.2.4
Parent bin: External stimuli response > light > UV-A/blue light > phototropin-mediated photoperception

Genes assigned to this bin (4):
- glyma.11g200200
- LOC100127361 (root phototropism protein 2-like)
- LOC100776768 (root phototropism protein 2)
- LOC100782043 (root phototropism protein 2)
